Isopentenyl diphosphate biosynthesis via mevalonate pathway in Adhaeribacter pallidiroseus

Class: Isoprenoid biosynthesis. Proteins placed by automatic annotation (unreviewed entries).

Other members. Genes: galK (AHMF7616_00631, A0A369QCH2)
